Organism: Natronorubrum bangense JCM 10635. Proteins placed by automatic annotation (unreviewed entries).

Member: thymidylate synthase (EC 2.1.1.45). Genes: thyA (C494_07070, L9WJT4)
  dUMP + (6R)-5,10-methylene-5,6,7,8-tetrahydrofolate = 7,8-dihydrofolate + dTMP [RHEA:12104]

Pathway: dTTP biosynthesis (pyrimidine metabolism) in Natronorubrum bangense JCM 10635.
